Tetrahydrofolate interconversion in Candidatus Liberibacter solanacearum

Class: One-carbon metabolism. Proteins placed by automatic annotation (unreviewed entries).

Member: glycine hydroxymethyltransferase (EC 2.1.2.1); D-alanine 2-hydroxymethyltransferase (EC 2.1.2.7). Genes: glyA (DJ66_1107, A0A095BF27)
  (6R)-5,10-methylene-5,6,7,8-tetrahydrofolate + glycine + H2O = (6S)-5,6,7,8-tetrahydrofolate + L-serine [RHEA:15481]
  (6R)-5,10-methylene-5,6,7,8-tetrahydrofolate + D-alanine + H2O = 2-methylserine + (6S)-5,6,7,8-tetrahydrofolate [RHEA:10064]
Member: methenyltetrahydrofolate cyclohydrolase (EC 3.5.4.9); methylenetetrahydrofolate dehydrogenase (NADP(+)) (EC 1.5.1.5). Genes: folD (DJ66_0034, A0A095BGB3)
  (6R)-5,10-methenyltetrahydrofolate + H2O = (6R)-10-formyltetrahydrofolate + H(+) [RHEA:23700]
  (6R)-5,10-methylene-5,6,7,8-tetrahydrofolate + NADP(+) = (6R)-5,10-methenyltetrahydrofolate + NADPH [RHEA:22812]
